# Galactose metabolism - Formicincola oecophyllae
KEGG pathway swf00052
Organism: Formicincola oecophyllae (Prokaryotes > Bacteria > Alphaproteobacteria > Formicincola)
Derived from the reference map by orthology, which does not show that the pathway is active here.
Class: Metabolism > Carbohydrate metabolism

## Galactose degradation, Leloir pathway, galactose => alpha-D-glucose-1P (module M00632, partly present)
1. D-Galactose <=> alpha-D-Galactose (R10619, EC 5.1.3.3). Catalysed by aldose 1-epimerase: E3E12_07375.
2. alpha-D-Galactose => alpha-D-Galactose 1-phosphate. Reaction R01092. No gene is listed for this step.
3. alpha-D-Galactose 1-phosphate + UDP-glucose <=> UDP-alpha-D-galactose + D-Glucose 1-phosphate. Reaction R00955. No gene is listed for this step.
4. UDP-alpha-D-galactose <=> UDP-glucose. UDP-glucose <=> UDP-alpha-D-galactose (R00291, EC 5.1.3.2). Catalysed by UDP-glucose 4-epimerase: galE (E3E12_04625).

## Further reactions
  alpha-D-Glucose <=> alpha-D-Glucose 6-phosphate. ATP + alpha-D-Glucose <=> ADP + alpha-D-Glucose 6-phosphate (R01786, EC 2.7.1.2). Catalysed by glucokinase: glk (E3E12_08050).
  D-Glucose 1-phosphate <=> UDP-glucose. UTP + D-Glucose 1-phosphate <=> Diphosphate + UDP-glucose (R00289, EC 2.7.7.9). Catalysed by UTP--glucose-1-phosphate uridylyltransferase: galU (E3E12_00620).

## Compounds on the reference map, across all species
UDP-glucose; D-Glucose; UDP-alpha-D-galactose; D-Fructose 6-phosphate; Sucrose; D-Fructose; D-Glucose 1-phosphate; Glycerone phosphate; Glycerol; D-Glyceraldehyde 3-phosphate; D-Galactose; myo-Inositol; D-Mannose; Lactose; alpha-D-Glucose; alpha-D-Galactose 1-phosphate; Raffinose; D-Glyceraldehyde; alpha-D-Glucose 6-phosphate; D-Sorbitol; D-Tagatose; D-Galactonate; alpha-D-Galactose; D-Tagatose 6-phosphate; D-Galactose 6-phosphate; N-Acetyl-D-galactosamine; 2-Dehydro-3-deoxy-D-galactonate; alpha-D-Galactosyl-(1->3)-1D-myo-inositol; 2-Dehydro-3-deoxy-6-phospho-D-galactonate; Stachyose; Galactitol; D-Galactosamine; D-Galactono-1,5-lactone; D-Galactono-1,4-lactone; UDP-alpha-D-galactofuranose; D-Tagatose 1,6-bisphosphate; Lactose 6'-phosphate; Melibiitol; Epimelibiose; 3-beta-D-Galactosyl-sn-glycerol; Melibiose; D-Gal alpha 1->6D-Gal alpha 1->6D-Glucose; Galactan; Galactitol 1-phosphate; N-Acetyl-D-galactosamine 6-phosphate; D-Galactosamine 6-phosphate

## Related pathways
  Glycolysis / Gluconeogenesis; Pentose phosphate pathway; Pentose and glucuronate interconversions; Fructose and mannose metabolism; Amino sugar and nucleotide sugar metabolism
